MapMan bin: Enzyme classification > EC_4 lyases > EC_4.2 carbon-oxygen lyase
Species: Magnolia biondii
Database: MapMan bin assignment (PLAZA 5.0)
Identifier: 50.4.2
Parent bin: Enzyme classification > EC_4 lyases

Genes assigned to this bin (49):
- MBI14_g36716_MAGBIO
- MBI09_g41676_MAGBIO
- MBI12_g00579_MAGBIO
- MBI07_g15427_MAGBIO
- MBI18_g20178_MAGBIO
- MBI17_g17654_MAGBIO
- MBI18_g25926_MAGBIO
- MBI18_g31692_MAGBIO
- MBI17_g30590_MAGBIO
- MBI02_g44784_MAGBIO
- MBI18_g40406_MAGBIO
- MBI17_g00047_MAGBIO
- MBI17_g39525_MAGBIO
- MBI02_g15274_MAGBIO
- MBI15_g43823_MAGBIO
- MBI14_g25914_MAGBIO
- MBI17_g41411_MAGBIO
- MBI14_g30459_MAGBIO
- MBI02_g26484_MAGBIO
- MBI04_g35279_MAGBIO
- MBI08_g18354_MAGBIO
- MBI18_g38011_MAGBIO
- MBI18_g40645_MAGBIO
- MBI14_g45572_MAGBIO
- MBI01_g24893_MAGBIO
- MBI11_g40702_MAGBIO
- MBI19_g20149_MAGBIO
- MBI17_g47358_MAGBIO
- MBI17_g17662_MAGBIO
- MBI18_g17305_MAGBIO
- MBI18_g20999_MAGBIO
- MBI18_g26610_MAGBIO
- MBI17_g47359_MAGBIO
- MBI18_g33406_MAGBIO
- MBI17_g17655_MAGBIO
- MBI02_g42756_MAGBIO
- MBI01_g07183_MAGBIO
- MBI02_g42755_MAGBIO
- MBI08_g48298_MAGBIO
- MBI19_g13908_MAGBIO
- MBI07_g22362_MAGBIO
- MBI17_g42145_MAGBIO
- MBI01_g24894_MAGBIO
- MBI14_g36714_MAGBIO
- MBI17_g29943_MAGBIO
- MBI17_g39523_MAGBIO
- MBI17_g27864_MAGBIO
- MBI12_g27880_MAGBIO
- MBI12_g03919_MAGBIO
